Organism: Populus trichocarpa
Source: MapMan bin assignment (PLAZA 5.0)

Genes assigned to this bin (2):
- LOC18102794 (calcium and calcium/calmodulin-dependent serine/threonine-protein kinase)
- Potri.008G011541

MapMan bin: External stimuli response > symbiont > symbiosis signalling pathway > CCaMK-IPD3 kinase complex > component CCaMK
Identifier: 26.10.1.5.1
Parent bin: External stimuli response > symbiont > symbiosis signalling pathway > CCaMK-IPD3 kinase complex
